L-valine biosynthesis in Trichoderma atroviride IMI 206040

Class: Amino-acid biosynthesis. Proteins placed by automatic annotation (unreviewed entries).

Sub-pathway: L-valine from pyruvate
Step 1 of 4: acetolactate synthase (EC 2.2.1.6). Genes: TRIATDRAFT_149877 (G9P224)
  2 pyruvate + H(+) = (2S)-2-acetolactate + CO2 [RHEA:25249]
Step 2 of 4: ketol-acid reductoisomerase (NADP(+)) (EC 1.1.1.86); ketol-acid reductoisomerase [NAD(P)(+)] (EC 1.1.1.383). Genes: TRIATDRAFT_260363 (G9PBH9)
  (2R)-2,3-dihydroxy-3-methylbutanoate + NADP(+) = (2S)-2-acetolactate + NADPH + H(+) [RHEA:22068]
  (2R,3R)-2,3-dihydroxy-3-methylpentanoate + NADP(+) = (S)-2-ethyl-2-hydroxy-3-oxobutanoate + NADPH + H(+) [RHEA:13493]
Step 3 of 4: dihydroxy-acid dehydratase (EC 4.2.1.9). Genes: TRIATDRAFT_144243 (G9NIJ8), TRIATDRAFT_299212 (G9NRP7)
  (2R)-2,3-dihydroxy-3-methylbutanoate = 3-methyl-2-oxobutanoate + H2O [RHEA:24809]
  (2R,3R)-2,3-dihydroxy-3-methylpentanoate = (S)-3-methyl-2-oxopentanoate + H2O [RHEA:27694]

Not placed at a step:
Other members. Genes: TRIATDRAFT_146607 (G9NJG5)
